L-proline degradation into L-glutamate in Panthera leo

Class: Amino-acid degradation. Proteins placed by automatic annotation (unreviewed entries).

Sub-pathway: L-glutamate from L-proline
Step 2 of 2: L-glutamate gamma-semialdehyde dehydrogenase (EC 1.2.1.88). Genes: ENSPLOG00000014788.1 (A0A8C8XNQ5)
  L-glutamate 5-semialdehyde + NAD(+) + H2O = L-glutamate + NADH + 2 H(+) [RHEA:30235]
